Organism: Homo sapiens
Modification: phosphorylation
Evidence: text mining, prediction, high-throughput screens or automatic expansion of pathway diagrams; not curated as such by hand; the effect may be indirect

Proteins and sites reported downstream:
1. APLF: Ser116 [Sparser; PMID 23449221]

Upstream protein: PARP3
Protein name: Protein mono-ADP-ribosyltransferase PARP3